Malonyl-CoA biosynthesis in Gracilibacillus kekensis

Class: Lipid metabolism. Proteins placed by automatic annotation (unreviewed entries).

Sub-pathway: malonyl-CoA from acetyl-CoA
Step 1 of 1: biotin carboxylase (EC 6.3.4.14). Genes: SAMN05216179_2048 (A0A1M7P759)
  N(6)-biotinyl-L-lysyl-[protein] + hydrogencarbonate + ATP = N(6)-carboxybiotinyl-L-lysyl-[protein] + ADP + phosphate + H(+) [RHEA:13501]
Step 1 of 1: acetyl-CoA carboxytransferase (EC 2.1.3.15). Genes: accA (SAMN05216179_1677, A0A1M7NPP5), accD (SAMN05216179_1676, A0A1M7NPV4)
  N(6)-carboxybiotinyl-L-lysyl-[protein] + acetyl-CoA = N(6)-biotinyl-L-lysyl-[protein] + malonyl-CoA [RHEA:54728]
